Protein homeostasis > protein quality control > ER Quality Control (ERQC) machinery > BiP chaperone system > co-chaperone (P58/ERdj6)
Avicennia marina, MapMan bin assignment (PLAZA 5.0)

Identifier: 19.1.1.2.3
Parent bin: Protein homeostasis > protein quality control > ER Quality Control (ERQC) machinery > BiP chaperone system

Genes assigned to this bin (1):
- MSTRG.26712
